A KEGG organism pathway
Organism: Kovacikia minuta (Prokaryotes > Bacteria > Cyanobacteriota > Kovacikia)
The steps and any description are KEGG's general ones. This genome's genes are matched to them by orthology.

Reaction sequence 1:
1) Chorismate => Anthranilate. Chorismate + Ammonia <=> Anthranilate + Pyruvate + H2O (R00985, EC 4.1.3.27). Catalysed by anthranilate synthase component I: K9N68_07390; anthranilate synthase component II: K9N68_05435. Alternatively: Chorismate + L-Glutamine <=> Anthranilate + Pyruvate + L-Glutamate (R00986, EC 4.1.3.27). Catalysed by anthranilate synthase component I: K9N68_07390; anthranilate synthase component II: K9N68_05435.
2) Anthranilate <=> N-(5-Phospho-D-ribosyl)anthranilate. N-(5-Phospho-D-ribosyl)anthranilate + Diphosphate <=> Anthranilate + 5-Phospho-alpha-D-ribose 1-diphosphate (R01073, EC 2.4.2.18). Catalysed by anthranilate phosphoribosyltransferase: trpD (K9N68_11150).
3) N-(5-Phospho-D-ribosyl)anthranilate <=> 1-(2-Carboxyphenylamino)-1-deoxy-D-ribulose 5-phosphate (R03509, EC 5.3.1.24). Catalysed by phosphoribosylanthranilate isomerase: K9N68_33400.
4) 1-(2-Carboxyphenylamino)-1-deoxy-D-ribulose 5-phosphate <=> Indoleglycerol phosphate. 1-(2-Carboxyphenylamino)-1-deoxy-D-ribulose 5-phosphate <=> Indoleglycerol phosphate + CO2 + H2O (R03508, EC 4.1.1.48). Catalysed by indole-3-glycerol phosphate synthase: trpC (K9N68_23295).
5) Indoleglycerol phosphate <=> L-Tryptophan. L-Serine + Indoleglycerol phosphate <=> L-Tryptophan + D-Glyceraldehyde 3-phosphate + H2O (R02722, EC 4.2.1.20). Catalysed by tryptophan synthase alpha chain: trpA (K9N68_33165); tryptophan synthase beta chain: trpB (K9N68_17710).

Reaction sequence 2 (genes listed for only part of it):
1) Phosphoenolpyruvate + D-Erythrose 4-phosphate => 2-Dehydro-3-deoxy-D-arabino-heptonate 7-phosphate. Phosphoenolpyruvate + D-Erythrose 4-phosphate + H2O <=> 2-Dehydro-3-deoxy-D-arabino-heptonate 7-phosphate + Orthophosphate (R01826, EC 2.5.1.54). Catalysed by 3-deoxy-7-phosphoheptulonate synthase: K9N68_33290; 3-deoxy-7-phosphoheptulonate synthase: aroF (K9N68_31590).
2) 2-Dehydro-3-deoxy-D-arabino-heptonate 7-phosphate => 3-Dehydroquinate. 2-Dehydro-3-deoxy-D-arabino-heptonate 7-phosphate <=> 3-Dehydroquinate + Orthophosphate (R03083, EC 4.2.3.4). Catalysed by 3-dehydroquinate synthase: aroB (K9N68_01065).
3) 3-Dehydroquinate <=> 3-Dehydroshikimate. 3-Dehydroquinate <=> 3-Dehydroshikimate + H2O (R03084, EC 4.2.1.10). Catalysed by 3-dehydroquinate dehydratase II: aroQ (K9N68_27875).
4) 3-Dehydroshikimate <=> Shikimate. Reaction R02413. No gene is listed for this step.
5) Shikimate => Shikimate 3-phosphate. Reaction R02412. No gene is listed for this step.
6) Shikimate 3-phosphate <=> 5-O-(1-Carboxyvinyl)-3-phosphoshikimate. Reaction R03460. No gene is listed for this step.
7) 5-O-(1-Carboxyvinyl)-3-phosphoshikimate => Chorismate. 5-O-(1-Carboxyvinyl)-3-phosphoshikimate <=> Chorismate + Orthophosphate (R01714, EC 4.2.3.5). Catalysed by chorismate synthase: aroC (K9N68_18770).

Reaction sequence 3:
1) Chorismate <=> Prephenate (R01715, EC 5.4.99.5). Catalysed by chorismate mutase: aroH (K9N68_06870).
2) Prephenate => Phenylpyruvate. Prephenate <=> Phenylpyruvate + H2O + CO2 (R01373, EC 4.2.1.51). Catalysed by prephenate dehydratase: pheA (K9N68_33110).
3) Phenylpyruvate <=> L-Phenylalanine. L-Phenylalanine + 2-Oxoglutarate <=> Phenylpyruvate + L-Glutamate (R00694, EC 2.6.1.1, 2.6.1.9). Catalysed by aspartate aminotransferase: K9N68_24835; histidinol-phosphate aminotransferase: hisC (K9N68_17575), K9N68_26375.

Further reactions:
* 3-(4-Hydroxyphenyl)pyruvate <=> L-Tyrosine. L-Tyrosine + 2-Oxoglutarate <=> 3-(4-Hydroxyphenyl)pyruvate + L-Glutamate (R00734, EC 2.6.1.1, 2.6.1.9). Catalysed by aspartate aminotransferase: K9N68_24835; histidinol-phosphate aminotransferase: hisC, K9N68_26375.
* L-Arogenate => L-Tyrosine. L-Arogenate + NADP+ <=> L-Tyrosine + CO2 + NADPH + H+ (R00733, EC 1.3.1.78). Catalysed by arogenate dehydrogenase (NADP+): K9N68_19390.
* L-Arogenate => L-Phenylalanine. L-Arogenate <=> L-Phenylalanine + H2O + CO2 (R00691, EC 4.2.1.51). Catalysed by prephenate dehydratase: pheA.
* Indoleglycerol phosphate <=> Indole. Indoleglycerol phosphate <=> Indole + D-Glyceraldehyde 3-phosphate (R02340, EC 4.2.1.20). Catalysed by tryptophan synthase alpha chain: trpA; tryptophan synthase beta chain: trpB.
* Indole => L-Tryptophan. L-Serine + Indole <=> L-Tryptophan + H2O (R00674, EC 4.2.1.20). Catalysed by tryptophan synthase alpha chain: trpA; tryptophan synthase beta chain: trpB.

This pathway is Phenylalanine, tyrosine and tryptophan biosynthesis - Kovacikia minuta.
KEGG pathway kov00400
Class: Metabolism > Amino acid metabolism

Modules complete in this genome:
* Tryptophan biosynthesis, chorismate => tryptophan (M00023)
